Complex: Predicted complex DEF8-NLRP7-PUDP
Organism: Homo sapiens
Complex Portal accession: CPX-21465

Components:
1. PUDP (Pseudouridine-5'-phosphatase, UniProt Q08623)
2. DEF8 (Differentially expressed in FDCP 8 homolog, UniProt Q6ZN54)
3. NLRP7 (NACHT, LRR and PYD domains-containing protein 7, UniProt Q8WX94)

hu.MAP: huMAP3_11162.1
Evidence: machine learning method evidence used in automatic assertion (ECO:0008004)